# Nrsn1
Organism: Mus musculus (translated from human by orthology)
Identifier: P97799
Protein name: Neurensin-1

Regulation collected from pathway and interaction resources:
Spink1 (Serine protease inhibitor Kazal-type 1) acts on Nrsn1 [CellTalkDB, Cellinker, EMBRACE, Fantom5, HPRD, Ramilowski2015, iTALK; PMID 1870127]